Organism: Corynebacterium kroppenstedtii DSM 44385. Proteins placed by automatic annotation (unreviewed entries).

Sub-pathway: chorismate from D-erythrose 4-phosphate and phosphoenolpyruvate
Step 1 of 7: 3-deoxy-7-phosphoheptulonate synthase (EC 2.5.1.54). Genes: aroF (ckrop_0566, C4LHN2), ckrop_0725 (C4LI31)
  D-erythrose 4-phosphate + phosphoenolpyruvate + H2O = 7-phospho-2-dehydro-3-deoxy-D-arabino-heptonate + phosphate [RHEA:14717]
Step 2 of 7: 3-dehydroquinate synthase (EC 4.2.3.4). Genes: aroB (ckrop_0999, C4LIU8)
  7-phospho-2-dehydro-3-deoxy-D-arabino-heptonate = 3-dehydroquinate + phosphate [RHEA:21968]
Step 3 of 7: 3-dehydroquinate dehydratase (EC 4.2.1.10). Genes: aroQ (ckrop_0998, C4LIU7)
  3-dehydroquinate = 3-dehydroshikimate + H2O [RHEA:21096]
Step 4 of 7: shikimate dehydrogenase (NADP(+)) (EC 1.1.1.25). Genes: ckrop_1004 (C4LIV2)
  shikimate + NADP(+) = 3-dehydroshikimate + NADPH + H(+) [RHEA:17737]
Step 5 of 7: shikimate kinase (EC 2.7.1.71). Genes: aroK (ckrop_1000, C4LIU9)
  shikimate + ATP = 3-phosphoshikimate + ADP + H(+) [RHEA:13121]
Step 6 of 7: 3-phosphoshikimate 1-carboxyvinyltransferase (EC 2.5.1.19). Genes: aroA (ckrop_1492, C4LK66)
  3-phosphoshikimate + phosphoenolpyruvate = 5-O-(1-carboxyvinyl)-3-phosphoshikimate + phosphate [RHEA:21256]
Step 7 of 7: chorismate synthase (EC 4.2.3.5). Genes: aroC (ckrop_1001, C4LIV0)
  5-O-(1-carboxyvinyl)-3-phosphoshikimate = chorismate + phosphate [RHEA:21020]

Pathway: chorismate biosynthesis (metabolic intermediate biosynthesis) in Corynebacterium kroppenstedtii DSM 44385.
